Organism: Paenibacillus beijingensis. Proteins placed by automatic annotation (unreviewed entries).

Sub-pathway: NH(3) and pyruvate from L-alanine
Step 1 of 1: alanine dehydrogenase (EC 1.4.1.1). Genes: VN24_02840 (A0A0D5NEV2), VN24_07175 (A0A0D5NHF1), VN24_13425 (A0A0D5NRV4)
  L-alanine + NAD(+) + H2O = pyruvate + NH4(+) + NADH + H(+) [RHEA:18405]

Pathway: L-alanine degradation via dehydrogenase pathway (amino-acid degradation) in Paenibacillus beijingensis.
